KDO(2)-lipid A biosynthesis in Legionella sainthelensi

Class: Glycolipid biosynthesis. Proteins placed by automatic annotation (unreviewed entries).

Other members. Genes: acpP (CAB17_14765, A0A0W0YCA3), CAB17_06785 (A0A2H5FJT0)
